Pathway: C5-Branched dibasic acid metabolism - Candidatus Kirkpatrickella diaphorinae
KEGG pathway kdp00660
Organism: Candidatus Kirkpatrickella diaphorinae (Prokaryotes > Bacteria > Alphaproteobacteria > Kirkpatrickella)
Projected from a reference pathway through KEGG orthologs, so not all of it need apply to this organism.
Class: Metabolism > Carbohydrate metabolism

[Isoleucine biosynthesis, pyruvate => 2-oxobutanoate (module M00535, partly present)]
Step 1: Pyruvate => (R)-2-Methylmalate. Reaction R07399. No gene is listed for this step.
Step 2: (R)-2-Methylmalate <=> 2-Methylmaleate. (R)-2-Methylmalate <=> 2-Methylmaleate + H2O (R03896, EC 4.2.1.35). Catalysed by 3-isopropylmalate/(R)-2-methylmalate dehydratase large subunit: leuC (N5W20_01885); 3-isopropylmalate/(R)-2-methylmalate dehydratase small subunit: leuD (N5W20_01890).
Step 3: 2-Methylmaleate <=> D-erythro-3-Methylmalate. 2-Methylmaleate + H2O <=> D-erythro-3-Methylmalate (R03898, EC 4.2.1.35). Catalysed by 3-isopropylmalate/(R)-2-methylmalate dehydratase large subunit: leuC; 3-isopropylmalate/(R)-2-methylmalate dehydratase small subunit: leuD.
Step 4: D-erythro-3-Methylmalate <=> 2-Oxobutanoate. 2-Oxobutanoate + CO2 + NADH + H+ <=> D-erythro-3-Methylmalate + NAD+ (R00994, EC 1.1.1.85). Catalysed by 3-isopropylmalate dehydrogenase: leuB (N5W20_01895).

[Further reactions]
- Pyruvate => (S)-2-Acetolactate. (S)-2-Acetolactate + CO2 <=> 2 Pyruvate (R00226, EC 2.2.1.6). Catalysed by acetolactate synthase I/II/III large subunit: ilvB (N5W20_07820); acetolactate synthase I/III small subunit: ilvN (N5W20_07815).
